Organism: Pseudomonas abietaniphila. Proteins placed by automatic annotation (unreviewed entries).

Sub-pathway: GMP from XMP (L-Gln route)
Step 1 of 1: GMP synthase (glutamine-hydrolyzing) (EC 6.3.5.2). Genes: guaA (SAMN05216605_105317, A0A1G8B7R5)
  XMP + L-glutamine + ATP + H2O = GMP + L-glutamate + AMP + diphosphate + 2 H(+) [RHEA:11680]

Pathway: GMP biosynthesis (purine metabolism) in Pseudomonas abietaniphila.
